Organism: Homo sapiens
Evidence: text mining, prediction, high-throughput screens or automatic expansion of pathway diagrams; not curated as such by hand

Text-mined or predicted regulation:
Transcription factors without a cited paper, each regulates transcription of [this gene product]: CTCF, E2F1, ESR1, FOS, FOXP1, GATA2, GATA3, HNF4A, RUNX1, SOX2, STAT1, TFAP2C, TP53 [PAZAR, DoRothEA confidence D]; EGR1 [HOCOMOCO, PAZAR, DoRothEA confidence C]; EP300 [ENCODE-distal]; MYC, NR2F1, REST, ZNF143, ZNF263 [ReMap, DoRothEA confidence D]

Intercellular roles and location: ecm, intracellular, secreted

Target: OLFM1
Identifier: Q99784
Protein name: Noelin